Organism: Candidatus Hydrogenosomobacter endosymbioticus, genome GCF_021654655.1 (Alphaproteobacteria); 3 of 7 orthologous groups of one pathway present.

- NrdD, Anaerobic ribonucleoside-triphosphate reductase (COG1328; EC 1.1.98.6): HYD_RS01005 (WP_236865440.1, 737 aa)
  a ribonucleoside 5'-triphosphate + formate + H(+) = a 2'-deoxyribonucleoside 5'-triphosphate + CO2 + H2O
- Dut, dUTP pyrophosphatase (dUTPase) (COG0756; EC 3.6.1.23): HYD_RS02675 (WP_236864684.1, 152 aa)
  dUTP + H2O = dUMP + diphosphate + H(+)
- Tmk, Thymidylate kinase (COG0125; EC 2.7.4.9): HYD_RS01190 (WP_236865504.1, 212 aa)
  dTMP + ATP = dTDP + ADP
Not found in this genome: Dcd (COG0717), Dut2 (COG4508), ThyA (COG0207), ThyX (COG1351)

Pathway or system: Thymidylate biosynthesis.
